Gluconeogenesis in Alkalidesulfovibrio alkalitolerans DSM 16529

Class: Carbohydrate biosynthesis. Proteins placed by automatic annotation (unreviewed entries).

Member: pyruvate, water dikinase (EC 2.7.9.2). Genes: dsat_1432 (S7T2H3), dsat_0429 (S7UKY8), dsat_0559 (S7ULA5)
  pyruvate + ATP + H2O = phosphoenolpyruvate + AMP + phosphate + 2 H(+) [RHEA:11364]
Member: glucose-6-phosphate isomerase (EC 5.3.1.9). Genes: pgi (dsat_0392, S7T8M7)
  alpha-D-glucose 6-phosphate = beta-D-fructose 6-phosphate [RHEA:11816]
Member: triose-phosphate isomerase (EC 5.3.1.1). Genes: tpiA (dsat_1559, S7U902)
  D-glyceraldehyde 3-phosphate = dihydroxyacetone phosphate [RHEA:18585]
